Pathway: Homologous recombination - Staphylococcus edaphicus
KEGG pathway seda03440
Organism: Staphylococcus edaphicus (Prokaryotes > Bacteria > Bacilli > Staphylococcus)
Derived from the reference map by orthology, which does not show that the pathway is active here.
Class: Genetic Information Processing > Replication and repair

Homologous recombination (HR) is essential for the accurate repair of DNA double-strand breaks (DSBs), potentially lethal lesions. HR takes place in the late S-G2 phase of the cell cycle and involves the generation of a single-stranded region of DNA, followed by strand invasion, formation of a Holliday junction, DNA synthesis using the intact strand as a template, branch migration and resolution. It is investigated that RecA/Rad51 family proteins play a central role. The breast cancer susceptibility protein Brca2 and the RecQ helicase BLM (Bloom syndrome mutated) are tumor suppressors that maintain genome integrity, at least in part, through HR.

[Genes]
* recJ (MNY58_06380): single-stranded-DNA-specific exonuclease RecJ [K07462; EC 3.1.-.-]
* MNY58_04210: single-stranded DNA-binding protein [K03111]
* ssb (MNY58_13040): single-stranded DNA-binding protein [K03111]
* recF (MNY58_00020): DNA replication/repair protein RecF [K03629]
* recO (MNY58_06710): DNA repair protein RecO [K03584]
* recR (MNY58_12325): recombination mediator RecR [K06187]
* recA (MNY58_08165): recombinase RecA [K03553]
* polA (MNY58_06145): DNA polymerase I [K02335; EC 2.7.7.7]
* ruvA (MNY58_06350): Holliday junction branch migration protein RuvA [K03550]
* ruvB (MNY58_06355): Holliday junction branch migration DNA helicase RuvB [K03551; EC 5.6.2.4]
* recG (MNY58_08475): ATP-dependent DNA helicase RecG [K03655; EC 5.6.2.4]
* MNY58_06470: ATP-dependent RecD-like DNA helicase [K03581; EC 3.1.11.5]
* MNY58_06090: DNA polymerase III subunit alpha [K02337; EC 2.7.7.7]
* MNY58_08285: PolC-type DNA polymerase III [K03763; EC 2.7.7.7]
* dnaN (MNY58_00010): DNA polymerase III subunit beta [K02338; EC 2.7.7.7]
* dnaX (MNY58_12335): DNA polymerase III subunit gamma/tau [K02343; EC 2.7.7.7]
* holA (MNY58_06615): DNA polymerase III subunit delta [K02340; EC 2.7.7.7]
* MNY58_12290: DNA polymerase III subunit delta' [K02341; EC 2.7.7.7]
* MNY58_04755: 3'-5' exonuclease [K02342; EC 2.7.7.7]
* priA (MNY58_08565): primosomal protein N' [K04066; EC 5.6.2.4]
